Polyketide sugar unit biosynthesis - Proteiniclasticum sp. QWL-01
KEGG pathway proq00523
Organism: Proteiniclasticum sp. QWL-01 (Prokaryotes > Bacteria > Clostridia > Proteiniclasticum)
Genes are placed on KEGG's reference pathway by orthology. The organism may not use every step.
Only part of this genome's gene assignments is listed here.
Class: Metabolism > Metabolism of terpenoids and polyketides

## dTDP-L-Rha biosynthesis, Glc-1P => dTDP-L-Rha (module M00793, partly present)
(1) D-Glucose 1-phosphate => dTDP-glucose. dTTP + D-Glucose 1-phosphate <=> Diphosphate + dTDP-glucose (R02328, EC 2.7.7.24). Catalysed by glucose-1-phosphate thymidylyltransferase: rfbA (P6M73_08180).
(2) dTDP-glucose => dTDP-4-oxo-6-deoxy-D-glucose. dTDP-glucose <=> dTDP-4-oxo-6-deoxy-D-glucose + H2O (R06513, EC 4.2.1.46). Catalysed by dTDP-glucose 4,6-dehydratase: rfbB (P6M73_08190).
(3) dTDP-4-oxo-6-deoxy-D-glucose => dTDP-4-dehydro-beta-L-rhamnose. Reaction R06514.
(4) dTDP-4-dehydro-beta-L-rhamnose => dTDP-L-rhamnose. Reaction R02777.
